MapMan bin: Protein biosynthesis > ribosome biogenesis > large ribosomal subunit (LSU) > LSU processome > 60S ribosomal subunit cytoplasmic maturation > maturation factor (OLI2)
Species: Triticum turgidum
Database: MapMan bin assignment (PLAZA 5.0)
Identifier: 17.1.2.2.3.6
Parent bin: Protein biosynthesis > ribosome biogenesis > large ribosomal subunit (LSU) > LSU processome > 60S ribosomal subunit cytoplasmic maturation

Genes assigned to this bin (2):
- TRITD6Av1G180150
- TRITD6Bv1G168960
